A KEGG organism pathway
Organism: Treponema succinifaciens (Prokaryotes > Bacteria > Spirochaetota > Treponema)
Projected from a reference pathway through KEGG orthologs, so not all of it need apply to this organism.

[Reactions]
- UDP-glucose <=> UDP-glucuronate. UDP-glucose + H2O + 2 NAD+ <=> UDP-glucuronate + 2 NADH + 2 H+ (R00286, EC 1.1.1.22). Catalysed by UDPglucose 6-dehydrogenase: Tresu_1384.
- D-Xylulose <=> D-Xylulose 5-phosphate. ATP + D-Xylulose <=> ADP + D-Xylulose 5-phosphate (R01639, EC 2.7.1.17). Catalysed by xylulokinase: Tresu_1284.
- D-Xylose <=> D-Xylulose (R01432, EC 5.3.1.5). Catalysed by xylose isomerase: Tresu_1283.
- D-Ribulose 5-phosphate <=> D-Xylulose 5-phosphate (R01529, EC 5.1.3.1). Catalysed by ribulose-phosphate 3-epimerase: Tresu_1871.
- L-Ribulose 5-phosphate <=> D-Xylulose 5-phosphate (R05850, EC 5.1.3.4). Catalysed by L-ribulose-5-phosphate 4-epimerase: Tresu_2350.

The pathway described above: Pentose and glucuronate interconversions - Treponema succinifaciens
KEGG pathway tsu00040
Class: Metabolism > Carbohydrate metabolism
